Organism: Alteromonas portus. Proteins placed by automatic annotation (unreviewed entries).

Sub-pathway: S-methyl-5-thio-alpha-D-ribose 1-phosphate from S-methyl-5'-thioadenosine (hydrolase route)
Step 1 of 2: adenosylhomocysteine nucleosidase (EC 3.2.2.9); methylthioadenosine nucleosidase (EC 3.2.2.16). Genes: mtnN (E5672_09025, A0A4U0ZAP1)
  S-methyl-5'-thioadenosine + H2O = 5-(methylsulfanyl)-D-ribose + adenine [RHEA:13617]
  S-adenosyl-L-homocysteine + H2O = S-(5-deoxy-D-ribos-5-yl)-L-homocysteine + adenine [RHEA:17805]
  5'-deoxyadenosine + H2O = 5-deoxy-D-ribose + adenine [RHEA:29859]

Pathway: L-methionine biosynthesis via salvage pathway (amino-acid biosynthesis) in Alteromonas portus.
